One subsystem of Nitrospiraceae bacterium isolate NOB02 (Dengtongchu/Genome-metabolic-model), a genome-scale metabolic model of Nitrospiraceae bacterium: 7 reactions and 3 genes.
The model file names no subsystems; reactions are grouped by the subsystem or pathway that their identifiers have in BiGG, VMH, KEGG or MetaCyc, so a group may be only a fragment of its pathway.

1. Adenylate kinase (Inorganic triphosphate), EC 2.7.4.3
   AMP + Inorganic triphosphate ⇌ ADP + Diphosphate  (cytosol)
   Genes: MEX5281567_1

2. Adenylate kinase (Inorganic triphosphate)
   AMP + Inorganic triphosphate ⇌ ADP + Diphosphate  (cytosol)
   Genes: MEX5281567_1

3. CTP synthase  NH3, EC 6.3.4.2
   ATP + Ammonium + UTP → ADP + CTP + 2 H+ + Phosphate  (cytosol)
   Genes: MEX5281975_1

4. 5-Methylcytosine aminohydrolase, EC 3.5.4.1
   5-Methylcytosine + H2O + H+ → Ammonium + Thymine  (cytosol)
   Genes: MEX5283384_1

5. NAD kinase dTTP
   DTTP + NAD+ ⇌ DTDP + NADP+ + H+  (cytosol)

6. Purine-nucleoside phosphorylase (Deoxyguanosine)
   Deoxyguanosine + Phosphate ⇌ 2-Deoxy-D-ribose 1-phosphate + Guanine  (cytosol)

7. Purine-nucleoside phosphorylase (Deoxyinosine)
   Deoxyinosine + Phosphate ⇌ 2-Deoxy-D-ribose 1-phosphate + Hypoxanthine  (cytosol)

Subsystem: Nucleotide Metabolism